Prephenate biosynthesis in Tumebacillus algifaecis

Class: Metabolic intermediate biosynthesis. Proteins placed by automatic annotation (unreviewed entries).

Sub-pathway: prephenate from chorismate
Step 1 of 1: chorismate mutase (EC 5.4.99.5). Genes: aroH (CIG75_10910, A0A223D6T2)
  chorismate = prephenate [RHEA:13897]
